Nitrogen metabolism in Mycobacterium intermedium DSM 44049
Subsystem of EMBL GEMs Mycobacterium intermedium DSM 44049, a genome-scale metabolic model of Mycobacterium intermedium DSM 44049. It holds 11 reactions and 13 genes.
The model file names no subsystems; reactions are grouped by the subsystem or pathway that their identifiers have in BiGG, VMH, KEGG or MetaCyc, so a group may be only a fragment of its pathway.

reaction | equation | compartment | EC | gene rule | PMID
ALLTN: Allantoinase | Allantoin + H2O -> Allantoate + H+ | cytosol | 3.5.2.5 | WP_069417866.1 or WP_069419897.1 or WP_069422293.1 | -
CBMKr: Carbamate kinase | ATP + CO2 + Ammonium <-> ADP + Carbamoyl phosphate + 2 H+ | cytosol | 2.7.2.2 | - | -
CYNTAH: Cyanate aminohydrolase | Cyanate + 3 H+ + Bicarbonate -> 2 CO2 + Ammonium | cytosol | 4.2.1.104 | WP_069421500.1 | -
GLYCL_2: GLYCL 2 | CO2 + 5,10-Methylenetetrahydrofolate + Nicotinamide adenine dinucleotide - reduced + Ammonium -> Glycine + Nicotinamide adenine dinucleotide + 5,6,7,8-Tetrahydrofolate | cytosol | 2.1.2.10 | WP_069420517.1 | -
H2CO3D: Carboxylic acid dissociation | CO2 + H2O <-> Carbonic acid | cytosol | - | WP_069419441.1 or WP_069422440.1 | -
NODOx: Nitric oxide dioxygenase | Nicotinamide adenine dinucleotide - reduced + 2 Nitric oxide + 2 O2 -> H+ + Nicotinamide adenine dinucleotide + 2 Nitrate | cytosol | 1.14.12.17 | WP_069419705.1 | -
NAR_syn: Ferredoxin-nitrate reductase | 2 H+ + Nitrate + 2 Reduced ferredoxin -> H2O + Nitrite + 2 Oxidized ferredoxin | cytosol | 1.7.7.2 | WP_069420795.1 | -
NTRIRx: Nitrite reductase (NADH) | 4 H+ + 3 Nicotinamide adenine dinucleotide - reduced + Nitrite -> H2O + 3 Nicotinamide adenine dinucleotide + Ammonium hydroxide | cytosol | - | WP_069420541.1 and WP_069421686.1 and WP_079220015.1 | -
NTRIRy: Nitrite reductase (NADPH) | 4 H+ + 3 Nicotinamide adenine dinucleotide phosphate - reduced + Nitrite -> H2O + 3 Nicotinamide adenine dinucleotide phosphate + Ammonium hydroxide | cytosol | 1.7.1.4 | WP_069420541.1 and WP_069421686.1 and WP_079220015.1 | -
NORZpp: Nitric Oxide reductase (cytochrome b) periplasmic | Menaquinol 8 [cytosol] + 2 Nitric oxide [periplasm] -> Menaquinone 8 [cytosol] + H2O [periplasm] + Nitrous oxide [periplasm] | several | - | WP_069419105.1 | -
UGLYCH: Ureidoglycolate hydrolase | 2 H+ + H2O + (-)-Ureidoglycolate -> CO2 + Glyoxylate + 2 Ammonium | cytosol | 3.5.3.19 | - | -